Organism: Johnevansia muelleri (SeqCode). Proteins placed by automatic annotation (unreviewed entries).

Sub-pathway: 5-phospho-alpha-D-ribose 1-diphosphate from D-ribose 5-phosphate (route I)
Step 1 of 1: ribose-phosphate diphosphokinase (EC 2.7.6.1). Genes: prs (CEM_344, A0A078KI59)
  D-ribose 5-phosphate + ATP = 5-phospho-alpha-D-ribose 1-diphosphate + AMP + H(+) [RHEA:15609]

Pathway: 5-phospho-alpha-D-ribose 1-diphosphate biosynthesis (metabolic intermediate biosynthesis) in Johnevansia muelleri (SeqCode).
